Biosynthesis of type II polyketide products in Herpetosiphon aurantiacus (strain ATCC 23779 / DSM 785)
Subsystem of Path2Models BMID000000140310, a genome-scale metabolic model of Herpetosiphon aurantiacus (strain ATCC 23779 / DSM 785). It holds 1 reaction and 3 genes.
The model assigns no subsystems; reactions are grouped by the KEGG pathway of their KEGG reaction, so a group may be only a fragment of its pathway. Arrows are two-way because the pipeline did not curate directions.

reaction | equation | compartment | EC | gene rule | PMID
MNXR55427_i: FMNH2:NAD+ oxidoreductase | 2 H(+) + NADH(2-) + flavin mononucleotide <-> FMNH2 + NAD(+) | intracellular | 1.5.1.-, 1.5.1.29, 1.5.1.39, 1.5.1.41, 1.5.1.42 | Haur_2790 or MetaCyc_GHYA_499_MONOMER or MetaCyc_GHYA_595_MONOMER | -